Carbohydrate-active enzymes of one genome, by CAZy family (locus or protein name [GenBank protein]).
Glycoside Hydrolases (GH) in 35 proteins; GlycosylTransferases (GT) in 34 proteins; Polysaccharide Lyases (PL) in 1 proteins; Carbohydrate Esterases (CE) in 2 proteins; Carbohydrate-Binding Modules (CBM) in 8 proteins

GH2 (1): GNIT_0226 (LacZ) [AEP28380.1]
GH3 (3): GNIT_1674 (NagZ) [AEP29790.1]; GNIT_3217 (BglX) [AEP31311.1]; GNIT_3284 [AEP31378.1]
GH13 (5): GNIT_1366 [AEP29490.1]; GNIT_1746 [AEP29859.1]; GNIT_3070 [AEP31165.1]; GNIT_1151 (fragment) [AEP29278.1]; GNIT_2015 [AEP30124.1]
GH16 (3): GNIT_0140 [AEP28294.1]; GNIT_3222 [AEP31316.1]; GNIT_3283 [AEP31377.1]
GH17 (3): GNIT_3229 [AEP31323.1]; GNIT_3230 [AEP31324.1]; GNIT_3231 [AEP31325.1]
GH23 (2): GNIT_2430 [AEP30527.1]; GNIT_2931 (SlT) [AEP31028.1]
GH23+CBM50+CBM50+CBM50 (1): GNIT_1472 (MltD) [AEP29591.1]
GH31 (1): GNIT_2014 (MalZ) [AEP30123.1]
GH73 (1): GNIT_2410 (FlgJ) [AEP30507.1]
GH77 (1): GNIT_2104 (MalQ) [AEP30212.1]
GH103 (2): GNIT_0405 [AEP28559.1]; GNIT_2219 (MltB) [AEP30322.1]
GH149 (1): GNIT_3218 [AEP31312.1]
GH158 (1): GNIT_3235 [AEP31329.1]
GH186 (1): GNIT_3492 (MdoG) [AEP31586.1]
GHnc (4): GNIT_0432 (BaX) [AEP28586.1]; GNIT_1822 (BaX) [AEP29931.1]; GNIT_2276 [AEP30377.1]; GNIT_2084 (RlpA) [AEP30192.1]
GT1 (1): GNIT_0310 [AEP28464.1]
GT2 (10): GNIT_0756 [AEP28900.1]; GNIT_2485 [AEP30582.1]; GNIT_2486 [AEP30583.1]; GNIT_2506 [AEP30603.1]; GNIT_2552 [AEP30649.1]; GNIT_3097 [AEP31192.1]; GNIT_3122 [AEP31217.1]; GNIT_3493 (MdoH) [AEP31587.1]; GNIT_2382 [AEP30479.1]; GNIT_2547 (fragment) [AEP30644.1]
GT4 (5): GNIT_2559 (possible fragment) [AEP30656.1]; GNIT_2560 [AEP30657.1]; GNIT_2562 [AEP30659.1]; GNIT_2597 [AEP30694.1]; GNIT_3096 [AEP31191.1]
GT5 (1): GNIT_3197 (GlgA) [AEP31291.1]
GT9 (1): GNIT_0062 (OpsX) [AEP28217.1]
GT19 (1): GNIT_2445 (LpxB) [AEP30542.1]
GT25 (1): GNIT_0053 [AEP28208.1]
GT28 (1): GNIT_2696 (MurG) [AEP30793.1]
GT30 (1): GNIT_0382 [AEP28536.1]
GT35 (1): GNIT_1629 [AEP29746.1]
GT51 (3): GNIT_0476 (MrcA) [AEP28630.1]; GNIT_0195 [AEP28349.1]; GNIT_0412 [AEP28566.1]
GT83 (1): GNIT_2504 [AEP30601.1]
GT84+GH189+GH94 (1): GNIT_3369 [AEP31463.1]
GT119 (2): GNIT_2697 (FtsW) [AEP30794.1]; GNIT_2083 (RodA) [AEP30191.1]
GT121 (1): GNIT_2556 [AEP30653.1]
GTnc (3): GNIT_1684 [AEP29800.1]; GNIT_2564 [AEP30661.1]; GNIT_2388 [AEP30485.1]
PL29 (1): GNIT_3688 [AEP31782.1]
CE9 (1): GNIT_0144 (NagA) [AEP28298.1]
CE11 (1): GNIT_2690 (LpxC) [AEP30787.1]
CBM41+CBM48+GH13 (1): GNIT_2024 [AEP30133.1]
CBM48+GH13 (1): GNIT_2102 (GlgX) [AEP30210.1]
CBM50 (2): GNIT_0022 [AEP28182.1]; GNIT_2921 (NlpD) [AEP31018.1]
CBMnc (1): GNIT_1526 [AEP29644.1]
CBMnc+GH13 (1): GNIT_2103 [AEP30211.1]

Name of this entry: Brumicola nitratireducens FR1064.